Organism: Labrus bergylta. Proteins placed by automatic annotation (unreviewed entries).

Sub-pathway: L-kynurenine from L-tryptophan
Step 1 of 2: tryptophan 2,3-dioxygenase (EC 1.13.11.11). Genes: TDO2 (A0A3Q3FK26)
  L-tryptophan + O2 = N-formyl-L-kynurenine [RHEA:24536]

Pathway: L-tryptophan degradation via kynurenine pathway (amino-acid degradation) in Labrus bergylta.
